# Multi-process regulation > phosphatidylinositol and inositol phosphate system > degradation > 5-phosphatase activities > type-II inositol-polyphosphate 5-phosphatase

Organism: Carpinus fangiana
Source: MapMan bin assignment (PLAZA 5.0)

Genes assigned to this bin (1):
- Cfa008509

Identifier: 27.5.2.4.2
Parent bin: Multi-process regulation > phosphatidylinositol and inositol phosphate system > degradation > 5-phosphatase activities
